Protein glycosylation in Lasius niger

Class: Protein modification. Proteins placed by automatic annotation (unreviewed entries).

Member: alpha-1,3-mannosyl-glycoprotein 2-beta-N-acetylglucosaminyltransferase (EC 2.4.1.101). Genes: RF55_473 (A0A0J7L986)
  N(4)-(alpha-D-Man-(1->3)-[alpha-D-Man-(1->3)-[alpha-D-Man-(1->6)]-alpha-D-Man-(1->6)]-beta-D-Man-(1->4)-beta-D-GlcNAc-(1->4)-beta-D-GlcNAc)-L-asparaginyl-[protein] (N-glucan mannose isomer 5A1,2) + UDP-N-acetyl-alpha-D-glucosamine = N(4)-{beta-D-GlcNAc-(1->2)-alpha-D-Man-(1->3)-[alpha-D-Man-(1->3)-[alpha-D-Man-(1->6)]-alpha-D-Man-(1->6)]-beta-D-Man-(1->4)-beta-D-GlcNAc-(1->4)-beta-D-GlcNAc}-L-asparaginyl-[protein] + UDP + H(+) [RHEA:11456]
Member: alpha-1,6-mannosyl-glycoprotein 2-beta-N-acetylglucosaminyltransferase (EC 2.4.1.143). Genes: RF55_3846 (A0A0J7NU21)
  an N(4)-{beta-D-GlcNAc-(1->2)-alpha-D-Man-(1->3)-[alpha-D-Man-(1->6)]-beta-D-Man-(1->4)-beta-D-GlcNAc-(1->4)-beta-D-GlcNAc}-L-asparaginyl-[protein] + UDP-N-acetyl-alpha-D-glucosamine = N(4)-{beta-D-GlcNAc-(1->2)-alpha-D-Man-(1->3)-[beta-D-GlcNAc-(1->2)-alpha-D-Man-(1->6)]-beta-D-Man-(1->4)-beta-D-GlcNAc-(1->4)-beta-D-GlcNAc}-L-asparaginyl-[protein] + UDP + H(+) [RHEA:12941]
Member: glycoprotein 6-alpha-L-fucosyltransferase (EC 2.4.1.68). Genes: RF55_14190 (A0A0J7N276)
  N(4)-{beta-D-GlcNAc-(1->2)-alpha-D-Man-(1->3)-[beta-D-GlcNAc-(1->2)-alpha-D-Man-(1->6)]-beta-D-Man-(1->4)-beta-D-GlcNAc-(1->4)-beta-D-GlcNAc}-L-asparaginyl-[protein] + GDP-beta-L-fucose = an N(4)-{beta-D-GlcNAc-(1->2)-alpha-D-Man-(1->3)-[beta-D-GlcNAc-(1->2)-alpha-D-Man-(1->6)]-beta-D-Man-(1->4)-beta-D-GlcNAc-(1->4)-[alpha-L-Fuc-(1->6)]-beta-D-GlcNAc}-L-asparaginyl-[protein] + GDP + H(+) [RHEA:12985]
Member: dolichyl-phosphate-mannose--protein mannosyltransferase (EC 2.4.1.109). Genes: RF55_4140 (A0A0J7KZG8), RF55_328 (A0A0J7L9V5)
  a di-trans,poly-cis-dolichyl beta-D-mannosyl phosphate + L-seryl-[protein] = 3-O-(alpha-D-mannosyl)-L-seryl-[protein] + a di-trans,poly-cis-dolichyl phosphate + H(+) [RHEA:17377]
  a di-trans,poly-cis-dolichyl beta-D-mannosyl phosphate + L-threonyl-[protein] = 3-O-(alpha-D-mannosyl)-L-threonyl-[protein] + a di-trans,poly-cis-dolichyl phosphate + H(+) [RHEA:53396]
Member: dolichyl-phosphate beta-D-mannosyltransferase (EC 2.4.1.83). Genes: RF55_4030 (A0A0J7KZJ4)
  a di-trans,poly-cis-dolichyl phosphate + GDP-alpha-D-mannose = a di-trans,poly-cis-dolichyl beta-D-mannosyl phosphate + GDP [RHEA:21184]
Member: dolichyl-diphosphooligosaccharide--protein glycotransferase (EC 2.4.99.18). Genes: RF55_7594 (A0A0J7KQ63), RF55_6251 (A0A0J7KTS4)
  a di-trans,poly-cis-dolichyl diphosphooligosaccharide + L-asparaginyl-[protein] = N(4)-(oligosaccharide-(1->4)-N-acetyl-beta-D-glucosaminyl-(1->4)-N-acetyl-beta-D-glucosaminyl)-L-asparaginyl-[protein] + a di-trans,poly-cis-dolichyl diphosphate + H(+) [RHEA:22980]
Member: galactosylgalactosylxylosylprotein 3-beta-glucuronosyltransferase (EC 2.4.1.135). Genes: RF55_4636 (A0A0J7KXX6), RF55_675 (A0A0J7L8K3)
  3-O-(beta-D-galactosyl-(1->3)-beta-D-galactosyl-(1->4)-beta-D-xylosyl)-L-seryl-[protein] + UDP-alpha-D-glucuronate = 3-O-(beta-D-GlcA-(1->3)-beta-D-Gal-(1->3)-beta-D-Gal-(1->4)-beta-D-Xyl)-L-seryl-[protein] + UDP + H(+) [RHEA:24168]
Member: GDP-Man:Man1GlcNAc2-PP-dolichol alpha-1,3-mannosyltransferase (EC 2.4.1.132); GDP-Man:Man2GlcNAc2-PP-dolichol alpha-1,6-mannosyltransferase (EC 2.4.1.257). Genes: RF55_9749 (A0A0J7KJT7)
  a beta-D-Man-(1->4)-beta-D-GlcNAc-(1->4)-alpha-D-GlcNAc-diphospho-di-trans,poly-cis-dolichol + GDP-alpha-D-mannose = an alpha-D-Man-(1->3)-beta-D-Man-(1->4)-beta-D-GlcNAc-(1->4)-alpha-D-GlcNAc-diphospho-di-trans,poly-cis-dolichol + GDP + H(+) [RHEA:29515]
  an alpha-D-Man-(1->3)-beta-D-Man-(1->4)-beta-D-GlcNAc-(1->4)-alpha-D-GlcNAc-diphospho-di-trans,poly-cis-dolichol + GDP-alpha-D-mannose = an alpha-D-Man-(1->3)-[alpha-D-Man-(1->6)]-beta-D-Man-(1->4)-beta-D-GlcNAc-(1->4)-alpha-D-GlcNAc-diphospho-di-trans,poly-cis-dolichol + GDP + H(+) [RHEA:29519]
Member: dolichyl-P-Man:Man7GlcNAc2-PP-dolichol alpha-1,6-mannosyltransferase (EC 2.4.1.260). Genes: RF55_12877 (A0A0J7KBY0)
  an alpha-D-Man-(1->2)-alpha-D-Man-(1->2)-alpha-D-Man-(1->3)-[alpha-D-Man-(1->2)-alpha-D-Man-(1->3)-alpha-D-Man-(1->6)]-beta-D-Man-(1->4)-beta-D-GlcNAc-(1->4)-alpha-D-GlcNAc-diphospho-di-trans,poly-cis-dolichol + a di-trans,poly-cis-dolichyl beta-D-mannosyl phosphate = an alpha-D-Man-(1->2)-alpha-D-Man-(1->2)-alpha-D-Man-(1->3)-[alpha-D-Man-(1->2)-alpha-D-Man-(1->3)-[alpha-D-Man-(1->6)]-alpha-D-Man-(1->6)]-beta-D-Man-(1->4)-beta-D-GlcNAc-(1->4)-alpha-D-GlcNAc-diphospho-di-trans,poly-cis-dolichol + a di-trans,poly-cis-dolichyl phosphate + H(+) [RHEA:29535]
Member. Genes: RF55_75 (A0A0J7LBU8), RF55_76 (A0A0J7P5X2)
  3-O-[beta-D-Xyl-(1->4)-Rib-ol-P-Rib-ol-P-3-beta-D-GalNAc-(1->3)-beta-D-GlcNAc-(1->4)-(O-6-P-alpha-D-Man)]-Thr-[protein] + UDP-alpha-D-glucuronate = 3-O-[beta-D-GlcA-(1->3)-beta-D-Xyl-(1->4)-Rib-ol-P-Rib-ol-P-3-beta-D-GalNAc-(1->3)-beta-D-GlcNAc-(1->4)-(O-6-P-alpha-D-Man)]-Thr-[protein] + UDP + H(+) [RHEA:46860]
Member: polypeptide N-acetylgalactosaminyltransferase (EC 2.4.1.41). Genes: RF55_11188 (A0A0J7KFZ5), RF55_4992 (A0A0J7KWC3)
  L-threonyl-[protein] + UDP-N-acetyl-alpha-D-galactosamine = a 3-O-[N-acetyl-alpha-D-galactosaminyl]-L-threonyl-[protein] + UDP + H(+) [RHEA:52424]
  L-seryl-[protein] + UDP-N-acetyl-alpha-D-galactosamine = a 3-O-[N-acetyl-alpha-D-galactosaminyl]-L-seryl-[protein] + UDP + H(+) [RHEA:23956]
Member: ditrans,polycis-polyprenyl diphosphate synthase [(2E,6E)-farnesyl diphosphate specific] (EC 2.5.1.87). Genes: RF55_2953 (A0A0J7L1S7)
  n isopentenyl diphosphate + (2E,6E)-farnesyl diphosphate = a di-trans,poly-cis-polyprenyl diphosphate + n diphosphate [RHEA:53008]
Member: dolichyl-phosphate-mannose--protein mannosyltransferase (EC 2.4.1.109). Genes: RF55_7685 (A0A0J7KPR4), RF55_1918 (A0A0J7NZC1)
  a di-trans,poly-cis-dolichyl beta-D-mannosyl phosphate + L-threonyl-[protein] = 3-O-(alpha-D-mannosyl)-L-threonyl-[protein] + a di-trans,poly-cis-dolichyl phosphate + H(+) [RHEA:53396]
  a di-trans,poly-cis-dolichyl beta-D-mannosyl phosphate + L-seryl-[protein] = 3-O-(alpha-D-mannosyl)-L-seryl-[protein] + a di-trans,poly-cis-dolichyl phosphate + H(+) [RHEA:17377]
Member. Genes: RF55_878 (A0A0J7L7L7)
  N(4)-(alpha-D-Man-(1->2)-alpha-D-Man-(1->2)-alpha-D-Man-(1->3)-[alpha-D-Man-(1->2)-alpha-D-Man-(1->3)-[alpha-D-Man-(1->2)-alpha-D-Man-(1->6)]-alpha-D-Man-(1->6)]-beta-D-Man-(1->4)-beta-D-GlcNAc-(1->4)-beta-D-GlcNAc)-L-asparaginyl-[protein] (N-glucan mannose isomer 9A1,2,3B1,2,3) + UDP-alpha-D-glucose = N(4)-(alpha-D-Glc-(1->3)-alpha-D-Man-(1->2)-alpha-D-Man-(1->2)-alpha-D-Man-(1->3)-[alpha-D-Man-(1->2)-alpha-D-Man-(1->3)-[alpha-D-Man-(1->2)-alpha-D-Man-(1->6)]-alpha-D-Man-(1->6)]-beta-D-Man-(1->4)-beta-D-GlcNAc-(1->4)-beta-D-GlcNAc)-L-asparaginyl-[protein] + UDP + H(+) [RHEA:61304]
Member: peptide-O-fucosyltransferase (EC 2.4.1.221). Genes: RF55_6939 (A0A0J7NKK3)
  L-threonyl-[protein] + GDP-beta-L-fucose = 3-O-(alpha-L-fucosyl)-L-threonyl-[protein] + GDP + H(+) [RHEA:70491]
  L-seryl-[protein] + GDP-beta-L-fucose = 3-O-(alpha-L-fucosyl)-L-seryl-[protein] + GDP + H(+) [RHEA:63644]
Other members. Genes: RF55_25304 (A0A0J7JV83), RF55_10955 (A0A0J7KGL6), RF55_9570 (A0A0J7KJQ3), RF55_8333 (A0A0J7KN73), RF55_6441 (A0A0J7KSY8), RF55_6419 (A0A0J7KTA8), RF55_5595 (A0A0J7KVH4), RF55_5495 (A0A0J7KVM3), RF55_3704 (A0A0J7KZQ8), RF55_2949 (A0A0J7L2T3), RF55_1738 (A0A0J7L5M6), RF55_1080 (A0A0J7L6S5), RF55_1491 (A0A0J7L890), RF55_888 (A0A0J7L8Q2), RF55_329 (A0A0J7LAM5), RF55_112 (A0A0J7LBH9), RF55_3412 (A0A0J7NV86), RF55_1153 (A0A0J7P1G7), RF55_1490 (A0A0J7P2A3)
